Organism: Tetragenococcus halophilus subsp. halophilus. Proteins placed by automatic annotation (unreviewed entries).

Member: thymidylate synthase (EC 2.1.1.45). Genes: thyA (TEHN7118_1358, A0A2H6D7G1)
  dUMP + (6R)-5,10-methylene-5,6,7,8-tetrahydrofolate = 7,8-dihydrofolate + dTMP [RHEA:12104]

Pathway: dTTP biosynthesis (pyrimidine metabolism) in Tetragenococcus halophilus subsp. halophilus.
